Pathway: beta-Lactam resistance - Lysobacter firmicutimachus
KEGG pathway lfh01501
Organism: Lysobacter firmicutimachus (Prokaryotes > Bacteria > other Gammaproteobacteria > Lysobacter)
Derived from the reference map by orthology, which does not show that the pathway is active here.
Only part of this genome's gene assignments is listed here.
Class: Human Diseases > Drug resistance: antimicrobial

The beta-lactam antibiotics are the most widely used group of antibiotics, which exert their effect by interfering with the structural crosslinking of peptidoglycans in bacterial cell walls. Over the past decades, a rapid increase in the number of beta-lactam-resistant clinical isolates is observed. Bacterial resistance to beta-lactam antibiotics can be achieved by any of the following strategies: producing inactivating enzymes called beta-lactamases, altering the beta-lactam targets of penicillin-binding proteins (PBPs), reducing transport of beta-lactams into the periplasmic space via changes in porins, and using the mechanisms for exclusion of beta-lactams by way of efflux pumps. Resistance may result from intrinsic properties of organisms, through gene mutations, and through plasmid- and transposon-specified genes.

Interactions and regulation (reference wiring, genes placed by orthology):
* ABU614_00200 [ampC] inhibits beta-Lactam antibiotics.
* beta-Lactam antibiotics inhibits mrdA.
* bla inhibits beta-Lactam antibiotics.

Genes:
* nagZ (ABU614_14535): beta-N-acetylhexosaminidase [K01207; EC 3.2.1.52]
* ABU614_00200: serine hydrolase domain-containing protein [K01467; EC 3.5.2.6]
* mrdA (ABU614_09950): penicillin-binding protein 2 [K05515; EC 3.4.16.4]
* bla (ABU614_10375): beta-lactamase class A [K17836; EC 3.5.2.6]
* bla (ABU614_18590): metallo-beta-lactamase class B [K17837; EC 3.5.2.6]

Modules complete in this genome:
* beta-Lactam resistance, Bla system (M00627)
